L-leucine biosynthesis in Acinetobacter bereziniae LMG 1003 = CIP 70.12

Class: Amino-acid biosynthesis. Proteins placed by automatic annotation (unreviewed entries).

Sub-pathway: L-leucine from 3-methyl-2-oxobutanoate
Step 1 of 4: 2-isopropylmalate synthase (EC 2.3.3.13). Genes: leuA (F938_03453, N9E962)
  3-methyl-2-oxobutanoate + acetyl-CoA + H2O = (2S)-2-isopropylmalate + CoA + H(+) [RHEA:21524]
Step 2 of 4: 3-isopropylmalate dehydratase (EC 4.2.1.33). Genes: leuD (F938_04665, N9E481), leuC (F938_04664, N9EAI1)
  (2R,3S)-3-isopropylmalate = (2S)-2-isopropylmalate [RHEA:32287]
Step 3 of 4: 3-isopropylmalate dehydrogenase (EC 1.1.1.85). Genes: leuB (F938_04667, N9CVU6)
  (2R,3S)-3-isopropylmalate + NAD(+) = 4-methyl-2-oxopentanoate + CO2 + NADH [RHEA:32271]
Step 4 of 4: branched-chain-amino-acid transaminase (EC 2.6.1.42). Genes: ilvE (F938_01757, N9ERC1)
  L-valine + 2-oxoglutarate = 3-methyl-2-oxobutanoate + L-glutamate [RHEA:24813]
  L-isoleucine + 2-oxoglutarate = (S)-3-methyl-2-oxopentanoate + L-glutamate [RHEA:24801]
  L-leucine + 2-oxoglutarate = 4-methyl-2-oxopentanoate + L-glutamate [RHEA:18321]
